L-cysteine biosynthesis in Actinokineospora iranica

Class: Amino-acid biosynthesis. Proteins placed by automatic annotation (unreviewed entries).

Sub-pathway: L-cysteine from L-homocysteine and L-serine
Step 1 of 2: cystathionine beta-synthase (EC 4.2.1.22). Genes: SAMN05216174_106278 (A0A1G6RCJ5)
  L-homocysteine + L-serine = L,L-cystathionine + H2O [RHEA:10112]
